Organism: Deefgea piscis. Proteins placed by automatic annotation (unreviewed entries).

Sub-pathway: UDP from UMP (UMPK route)
Step 1 of 1: UMP kinase (EC 2.7.4.22). Genes: pyrH (HQN60_14600, A0A6M8ST18)
  UMP + ATP = UDP + ADP [RHEA:24400]

Sub-pathway: CTP from UDP
Step 2 of 2: CTP synthase (glutamine hydrolyzing) (EC 6.3.4.2). Genes: pyrG (HQN60_13790, A0A6M8SWR2)
  UTP + L-glutamine + ATP + H2O = CTP + L-glutamate + ADP + phosphate + 2 H(+) [RHEA:26426]
  UTP + NH4(+) + ATP = CTP + ADP + phosphate + 2 H(+) [RHEA:16597]
  L-glutamine + H2O = L-glutamate + NH4(+) [RHEA:15889]

Pathway: CTP biosynthesis via de novo pathway (pyrimidine metabolism) in Deefgea piscis.
